# Folate biosynthesis - Propionibacterium acidifaciens
KEGG pathway pacd00790
Organism: Propionibacterium acidifaciens (Prokaryotes > Bacteria > Actinomycetota > Propionibacterium)
Derived from the reference map by orthology, which does not show that the pathway is active here.
Class: Metabolism > Metabolism of cofactors and vitamins

Tetrahydrofolate biosynthesis, GTP => THF (module M00126, partly present):
(1) GTP => Formamidopyrimidine nucleoside triphosphate. GTP + H2O <=> Formamidopyrimidine nucleoside triphosphate (R00428, EC 3.5.4.16). Catalysed by GTP cyclohydrolase IA: folE (EGX94_08390).
(2) Formamidopyrimidine nucleoside triphosphate => 2,5-Diaminopyrimidine nucleoside triphosphate. Formamidopyrimidine nucleoside triphosphate + H2O <=> 2,5-Diaminopyrimidine nucleoside triphosphate + Formate (R05046, EC 3.5.4.16). Catalysed by GTP cyclohydrolase IA: folE.
(3) 2,5-Diaminopyrimidine nucleoside triphosphate <=> 2,5-Diamino-6-(5'-triphosphoryl-3',4'-trihydroxy-2'-oxopentyl)-amino-4-oxopyrimidine (R05048, EC 3.5.4.16). Catalysed by GTP cyclohydrolase IA: folE.
(4) 2,5-Diamino-6-(5'-triphosphoryl-3',4'-trihydroxy-2'-oxopentyl)-amino-4-oxopyrimidine => 7,8-Dihydroneopterin 3'-triphosphate. 7,8-Dihydroneopterin 3'-triphosphate + H2O <=> 2,5-Diamino-6-(5'-triphosphoryl-3',4'-trihydroxy-2'-oxopentyl)-amino-4-oxopyrimidine (R04639, EC 3.5.4.16). Catalysed by GTP cyclohydrolase IA: folE.
(5) 7,8-Dihydroneopterin 3'-triphosphate => Dihydroneopterin phosphate. Reaction R04638. No gene is listed for this step.
(6) Dihydroneopterin phosphate => 7,8-Dihydroneopterin. Reaction R04621. No gene is listed for this step.
(7) 7,8-Dihydroneopterin => 6-(Hydroxymethyl)-7,8-dihydropterin. 7,8-Dihydroneopterin <=> Glycolaldehyde + 6-(Hydroxymethyl)-7,8-dihydropterin (R03504, EC 4.1.2.25). Catalysed by 7,8-dihydroneopterin aldolase/epimerase/oxygenase: folB (EGX94_08400).
(8) 6-(Hydroxymethyl)-7,8-dihydropterin => 6-Hydroxymethyl-7,8-dihydropterin diphosphate. ATP + 6-(Hydroxymethyl)-7,8-dihydropterin <=> AMP + 6-Hydroxymethyl-7,8-dihydropterin diphosphate (R03503, EC 2.7.6.3). Catalysed by 2-amino-4-hydroxy-6-hydroxymethyldihydropteridine diphosphokinase: folK (EGX94_08405).
(9) From the product of step 7: 6-(Hydroxymethyl)-7,8-dihydropterin => Dihydropteroate. 6-(Hydroxymethyl)-7,8-dihydropterin + 4-Aminobenzoate <=> Dihydropteroate + H2O (R03066, EC 2.5.1.15). Catalysed by dihydropteroate synthase: folP (EGX94_08395).
(10) From the product of step 8: 6-Hydroxymethyl-7,8-dihydropterin diphosphate => Dihydropteroate. 6-Hydroxymethyl-7,8-dihydropterin diphosphate + 4-Aminobenzoate <=> Diphosphate + Dihydropteroate (R03067, EC 2.5.1.15). Catalysed by dihydropteroate synthase: folP.
(11) Dihydropteroate => Dihydrofolate. ATP + Dihydropteroate + L-Glutamate <=> ADP + Orthophosphate + Dihydrofolate (R02237, EC 6.3.2.12, 6.3.2.17). Catalysed by dihydrofolate synthase / folylpolyglutamate synthase: EGX94_11505.
(12) Dihydrofolate <=> Tetrahydrofolate. Tetrahydrofolate + NAD+ <=> Dihydrofolate + NADH + H+ (R00936, EC 1.5.1.3). Catalysed by dihydrofolate reductase: EGX94_01525. Alternatively: Tetrahydrofolate + NADP+ <=> Dihydrofolate + NADPH + H+ (R00939, EC 1.5.1.3). Catalysed by dihydrofolate reductase: EGX94_01525.

Molybdenum cofactor biosynthesis, GTP => molybdenum cofactor (module M00880, partly present):
(1) GTP => (8S)-3',8-Cyclo-7,8-dihydroguanosine 5'-triphosphate. GTP + S-Adenosyl-L-methionine + Reduced acceptor <=> (8S)-3',8-Cyclo-7,8-dihydroguanosine 5'-triphosphate + 5'-Deoxyadenosine + L-Methionine + Acceptor (R09394, EC 4.1.99.22). Catalysed by GTP 3',8-cyclase: moaA (EGX94_06955).
(2) (8S)-3',8-Cyclo-7,8-dihydroguanosine 5'-triphosphate => Precursor Z. (8S)-3',8-Cyclo-7,8-dihydroguanosine 5'-triphosphate + H2O <=> Precursor Z + Diphosphate (R11372, EC 4.6.1.17). Catalysed by cyclic pyranopterin monophosphate synthase: moaC (EGX94_06900).
(3) Precursor Z => Molybdopterin. Precursor Z + 2 Thiocarboxy-[sulfur-carrier protein] <=> Molybdopterin + 2 Sulfur-carrier protein (R09395, EC 2.8.1.12). Catalysed by molybdopterin synthase catalytic subunit: EGX94_06920.
(4) Molybdopterin => Adenylated molybdopterin. Reaction R09726. No gene is listed for this step.
(5) Adenylated molybdopterin => Molybdoenzyme molybdenum cofactor. Adenylated molybdopterin + Molybdate <=> Molybdoenzyme molybdenum cofactor + AMP + H2O (R09735, EC 2.10.1.1). Catalysed by molybdopterin molybdotransferase: EGX94_04120, EGX94_06910.

Further reactions:
- GTP => 2,5-Diamino-6-(5-phospho-D-ribosylamino)pyrimidin-4(3H)-one. GTP + 4 H2O <=> Formate + 2,5-Diamino-6-(5-phospho-D-ribosylamino)pyrimidin-4(3H)-one + 2 Orthophosphate (R00425, EC 3.5.4.25). Catalysed by GTP cyclohydrolase II: ribA (EGX94_12115).
- 7,8-Dihydroneopterin => 7,8-Dihydroxanthopterin. 7,8-Dihydroneopterin + Oxygen <=> 7,8-Dihydroxanthopterin + Formate + Glycolaldehyde (R11037, EC 1.13.11.81). Catalysed by 7,8-dihydroneopterin aldolase/epimerase/oxygenase: folB.
- 7,8-Dihydroneopterin <=> 7,8-Dihydromonapterin (R11073, EC 5.1.99.8). Catalysed by 7,8-dihydroneopterin aldolase/epimerase/oxygenase: folB.
- Dihydrofolate <=> Folate. Dihydrofolate + NAD+ <=> Folate + NADH + H+ (R02235, EC 1.5.1.3). Catalysed by dihydrofolate reductase: EGX94_01525.
- Folate => Tetrahydrofolate. Tetrahydrofolate + 2 NAD+ <=> Folate + 2 NADH + 2 H+ (R00937, EC 1.5.1.3). Catalysed by dihydrofolate reductase: EGX94_01525.
- Tetrahydrofolate <=> THF-L-glutamate. ATP + Tetrahydrofolate + L-Glutamate <=> ADP + Orthophosphate + THF-L-glutamate (R00942, EC 6.3.2.17). Catalysed by dihydrofolate synthase / folylpolyglutamate synthase: EGX94_11505.
- Folate => Tetrahydrofolate. Tetrahydrofolate + 2 NADP+ <=> Folate + 2 NADPH + 2 H+ (R00940, EC 1.5.1.3). Catalysed by dihydrofolate reductase: EGX94_01525.
- Dihydrofolate <=> Folate. Dihydrofolate + NADP+ <=> Folate + NADPH + H+ (R02236, EC 1.5.1.3). Catalysed by dihydrofolate reductase: EGX94_01525.
- 7,8-Dihydrobiopterin => Tetrahydrobiopterin. Tetrahydrobiopterin + NADP+ <=> 7,8-Dihydrobiopterin + NADPH + H+ (R11765, EC 1.5.1.3). Catalysed by dihydrofolate reductase: EGX94_01525.
- Molybdoenzyme molybdenum cofactor => Guanylyl molybdenum cofactor. Molybdoenzyme molybdenum cofactor + GTP <=> Guanylyl molybdenum cofactor + Diphosphate (R11581, EC 2.7.7.77). Catalysed by molybdenum cofactor guanylyltransferase: EGX94_06960.
- Chorismate => 4-Amino-4-deoxychorismate. Chorismate + L-Glutamine <=> 4-Amino-4-deoxychorismate + L-Glutamate (R01716, EC 2.6.1.85). Catalysed by para-aminobenzoate synthetase component II: EGX94_05545.
- THF-polyglutamate <=> THF-polyglutamate. ATP + THF-polyglutamate(n) + L-Glutamate <=> ADP + Orthophosphate + THF-polyglutamate(n+1) (R04241, EC 6.3.2.17). Catalysed by dihydrofolate synthase / folylpolyglutamate synthase: EGX94_11505.
